Organism: Kribbella kalugense. Proteins placed by automatic annotation (unreviewed entries).

Member. Genes: EV650_6747 (A0A4R7ZDY7)
  C-terminal L-cysteinyl-[HypE protein] + carbamoyl phosphate + ATP + H2O = C-terminal S-carboxamide-L-cysteinyl-[HypE protein] + AMP + phosphate + diphosphate + H(+) [RHEA:55636]

Pathway: [NiFe] hydrogenase maturation (protein modification) in Kribbella kalugense.
